Phosphatidylserine synthase 1 (PhosphatidylSerine SYnthase, pssy-1, UniProt Q09643)

Organism: Caenorhabditis elegans

Reactions catalysed:
PC(16:0/16:0) => PS(16:0/16:0)